MapMan bin: Lipid metabolism > lipid degradation > sphingolipid degradation > sphingosine-1-phosphate lyase
Species: Gossypium hirsutum
Database: MapMan bin assignment (PLAZA 5.0)
Identifier: 5.7.5.4
Parent bin: Lipid metabolism > lipid degradation > sphingolipid degradation

Genes assigned to this bin (2):
- Gohir.A01G153900
- Gohir.D01G100300
